Molybdopterin biosynthesis in Oceanobacillus profundus

Class: Cofactor biosynthesis. Proteins placed by automatic annotation (unreviewed entries).

Member: molybdopterin molybdotransferase (EC 2.10.1.1). Genes: D1B32_16745 (A0A417YCZ1)
  adenylyl-molybdopterin + molybdate = Mo-molybdopterin + AMP + H(+) [RHEA:35047]
Member: GTP 3',8-cyclase (EC 4.1.99.22). Genes: moaA (D1B32_16755, A0A417YCY6)
  GTP + AH2 + S-adenosyl-L-methionine = (8S)-3',8-cyclo-7,8-dihydroguanosine 5'-triphosphate + 5'-deoxyadenosine + L-methionine + A + H(+) [RHEA:49576]
Member: cyclic pyranopterin monophosphate synthase (EC 4.6.1.17). Genes: moaC (D1B32_16700, A0A417YCZ5)
  (8S)-3',8-cyclo-7,8-dihydroguanosine 5'-triphosphate = cyclic pyranopterin phosphate + diphosphate [RHEA:49580]
Other members. Genes: moaD (D1B32_16735, A0A417YCX9), D1B32_16715 (A0A417YCY4)
